A KEGG organism pathway
Organism: Dietzia lutea (Prokaryotes > Bacteria > Actinomycetota > Dietzia)
Projected from a reference pathway through KEGG orthologs, so not all of it need apply to this organism.

Genes
A6035_02420: sulfatase-modifying factor 1 [K13444; EC 1.8.3.7]
A6035_03095: hypothetical protein [K24915]
A6035_12725: alpha-L-fucosidase [K01206; EC 3.2.1.51]

This pathway is Lysosome - Dietzia lutea.
KEGG pathway dlu04142
Class: Cellular Processes > Transport and catabolism
